Acetyl-CoA biosynthesis in Mycoplasmopsis synoviae 53

Class: Metabolic intermediate biosynthesis. Proteins placed by automatic annotation (unreviewed entries).

Sub-pathway: acetyl-CoA from acetate
Step 1 of 2: acetate kinase (EC 2.7.2.1). Genes: ackA (MS53_0652, Q4A5B2)
  acetate + ATP = acetyl phosphate + ADP [RHEA:11352]
